Organism: Dyadobacter luteus. Proteins placed by automatic annotation (unreviewed entries).

Sub-pathway: D-xylulose 5-phosphate from L-arabinose (bacterial route)
Step 1 of 3: L-arabinose isomerase (EC 5.3.1.4). Genes: araA (DSL64_07510, A0A3D8YEE8)
  beta-L-arabinopyranose = L-ribulose [RHEA:14821]
Step 2 of 3: ribulokinase (EC 2.7.1.16). Genes: araB (DSL64_07505, A0A3D8YHF3)
  L-ribulose + ATP = L-ribulose 5-phosphate + ADP + H(+) [RHEA:22072]
  D-ribulose + ATP = D-ribulose 5-phosphate + ADP + H(+) [RHEA:17601]

Pathway: L-arabinose degradation via L-ribulose (carbohydrate degradation) in Dyadobacter luteus.
